Organism: Lactobacillus kalixensis DSM 16043. Proteins placed by automatic annotation (unreviewed entries).

Other members. Genes: FC46_GL001462 (A0A0R1UBW6)

Pathway: 1-deoxy-D-xylulose 5-phosphate biosynthesis (metabolic intermediate biosynthesis) in Lactobacillus kalixensis DSM 16043.
